Cysteine Metabolism in Pseudonocardia autotrophica DSM 535
Subsystem of EMBL GEMs Pseudonocardia autotrophica DSM 535, a genome-scale metabolic model of Pseudonocardia autotrophica DSM 535. It holds 9 reactions and 15 genes.
The model file names no subsystems; reactions are grouped by the subsystem or pathway that their identifiers have in BiGG, VMH, KEGG or MetaCyc, so a group may be only a fragment of its pathway.

reaction | equation | compartment | EC | gene rule | PMID
AMPTASECG: Alanyl aminopeptidase (cys-gly) | Cys-Gly + H2O => L-Cysteine + Glycine | cytosol | 3.4.13.18 | WP_085910940.1 or WP_085914938.1 | -
CYSDS: Cysteine Desulfhydrase | L-Cysteine + H2O => Hydrogen sulfide + Ammonium + Pyruvate | cytosol | 4.4.1.8 | WP_085910773.1 or WP_085913081.1 | -
CYSS: Cysteine synthase | O-Acetyl-L-serine + Hydrogen sulfide => Acetate + L-Cysteine + H+ | cytosol | 2.5.1.65 | WP_085913014.1 or WP_085915402.1 or WP_085915478.1 or WP_085915484.1 | -
SADT2: Sulfate adenyltransferase | ATP + GTP + H2O + Sulfate => Adenosine 5'-phosphosulfate + GDP + Phosphate + Diphosphate | cytosol | 2.7.7.4 | WP_085912591.1 or (WP_085913447.1 and WP_085913448.1) | -
ADSK: Adenylyl-sulfate kinase | Adenosine 5'-phosphosulfate + ATP => ADP + H+ + 3'-Phosphoadenylyl sulfate | cytosol | 2.7.1.25 | WP_085913447.1 and WP_085913448.1 | -
PAPSR: Phosphoadenylyl-sulfate reductase (thioredoxin) | 3'-Phosphoadenylyl sulfate + Reduced thioredoxin => 2 H+ + Adenosine 3',5'-bisphosphate + Sulfite + Oxidized thioredoxin | cytosol | 1.8.4.8 | WP_085913446.1 or WP_085915065.1 | -
BPNT: 3',5'-bisphosphate nucleotidase | H2O + Adenosine 3',5'-bisphosphate => AMP + Phosphate | cytosol | 3.1.3.7 | - | -
PAPSR2: Phosphoadenylyl-sulfate reductase (glutaredoxin) | Glutaredoxin (reduced) + 3'-Phosphoadenylyl sulfate => Glutaredoxin (oxidized) + 2 H+ + Adenosine 3',5'-bisphosphate + Sulfite | cytosol | 1.8.4.8 | WP_085911721.1 | -
SERAT: Serine O-acetyltransferase | Acetyl-CoA + L-Serine <=> O-Acetyl-L-serine + Coenzyme A | cytosol | 2.3.1.30 | WP_085913856.1 | -